# Cell cycle organisation > organelle division > plastid division > dynamin-like protein (ARC5)

Organism: Spirodela polyrhiza
Source: MapMan bin assignment (PLAZA 5.0)

Genes assigned to this bin (1):
- Spipo4G0099000

Identifier: 13.6.1.3
Parent bin: Cell cycle organisation > organelle division > plastid division
